One subsystem of Gut microbiome atlas model msp_1374, a genome-scale metabolic model of unclassified Clostridiales 2 (metagenomic species pangenome msp_1374): 7 reactions.
The model file names no subsystems; reactions are grouped by the subsystem or pathway that their identifiers have in BiGG, VMH, KEGG or MetaCyc, so a group may be only a fragment of its pathway.

1. UDPglucose 4-epimerase, EC 5.1.3.2
   UDP-glucose <-> UDP-galactose  (cytosol)

2. UDP-D-galactopyranose furanomutase, EC 5.4.99.9
   UDP-galactose <-> UDP-D-galacto-1,4-furanose  (cytosol)

3. alpha-D-Glucoside glucohydrolase, EC 3.2.1.20, 3.2.1.26, 3.2.1.48
   H2O + Sucrose -> D-Glucose + D-Fructose  (cytosol)

4. ATP:D-tagatose-6-phosphate 1-phosphotransferase, EC 2.7.1.11, 2.7.1.144, 2.7.1.145, 2.7.1.56
   ATP + D-Tagatose 6-phosphate -> ADP + D-Tagatose 1,6-biphosphate  (cytosol)

5. ITP:D-Tagatose 6-phosphate 1-phosphotransferase, EC 2.7.1.11
   ITP + D-Tagatose 6-phosphate <-> IDP + D-Tagatose 1,6-biphosphate  (cytosol)

6. CTP:D-Tagatose 6-phosphate 1-phosphotransferase, EC 2.7.1.11
   CTP + D-Tagatose 6-phosphate -> CDP + D-Tagatose 1,6-biphosphate  (cytosol)

7. UTP:D-Tagatose 6-phosphate 1-phosphotransferase, EC 2.7.1.11
   UTP + D-Tagatose 6-phosphate -> UDP + D-Tagatose 1,6-biphosphate  (cytosol)

Subsystem: Galactose metabolism